Organism: Micromonas commoda
Source: MapMan bin assignment (PLAZA 5.0)

Genes assigned to this bin (1):
- MCO08G222

MapMan bin: Nutrient uptake > phosphorus assimilation > phosphate homeostasis > E3 ubiquitin ligase (NLA)
Identifier: 25.3.3.2
Parent bin: Nutrient uptake > phosphorus assimilation > phosphate homeostasis
